# Pyrolobus fumarii 1A

Carbohydrate-active enzymes of this genome, by CAZy family (locus or protein name [GenBank protein]).
Taxonomy ID: 694429
Lineage: cellular organisms; Archaea; Thermoproteati; Thermoproteota; Thermoprotei; Desulfurococcales; Pyrodictiaceae; Pyrolobus; Pyrolobus fumarii
Glycoside Hydrolases (GH) in 3 proteins; GlycosylTransferases (GT) in 4 proteins

GH130 (1): Pyrfu_1815 [AEM39669.1]
GH166 (1): Pyrfu_1758 [AEM39612.1]
GH191 (1): Pyrfu_1921 [AEM39774.1]
GT2 (2): Pyrfu_0678 [AEM38547.1]; Pyrfu_1365 [AEM39223.1]
GT4 (1): Pyrfu_0674 [AEM38543.1]
GT66 (1): Pyrfu_1528 [AEM39385.1]